DTDP-L-rhamnose biosynthesis in Tannerella forsythia 92A2

Class: Carbohydrate biosynthesis. Proteins placed by automatic annotation (unreviewed entries).

Member: dTDP-4-dehydrorhamnose 3,5-epimerase (EC 5.1.3.13). Genes: rfbC (BFO_2127, G8UHZ9)
  dTDP-4-dehydro-6-deoxy-alpha-D-glucose = dTDP-4-dehydro-beta-L-rhamnose [RHEA:16969]
Member: dTDP-4-dehydrorhamnose reductase (EC 1.1.1.133). Genes: rfbD (BFO_0668, G8UMH9)
  dTDP-beta-L-rhamnose + NADP(+) = dTDP-4-dehydro-beta-L-rhamnose + NADPH + H(+) [RHEA:21796]
